glyoxylate assimilation in Globisporangium ultimum
Subsystem of 16bestgem Pythium ultimum, a genome-scale metabolic model of Globisporangium ultimum. It holds 3 reactions and 29 genes.

- hydrogencarbonate + H+ ⇌ CO2 + H2O in the cytosol. Carbonic acid hydro-lyase, encoded by (PYU1_T002452) or (PYU1_T010843) or (PYU1_T004281 and PYU1_T004287 and PYU1_T004286) or (PYU1_T001804) or (PYU1_T005159 and PYU1_T002865 and PYU1_T005160 and PYU1_T011779) or (PYU1_T005159 and PYU1_T005160) or (PYU1_T004286) or (PYU1_T002865 and PYU1_T011779) or (PYU1_T004281 and PYU1_T004287).
- ATP + hydrogencarbonate + a [biotin carboxyl-carrier-protein dimer]-N6-biotinyl-L-lysine → phosphate + a [carboxyl-carrier protein dimer]-N6-carboxybiotinyl-L-lysine + ADP + H+ in the cytosol. biotin carboxylase, encoded by (PYU1_T009009) or (PYU1_T007465) or (PYU1_T011658) or (PYU1_T011432) or (PYU1_T009009 and PYU1_T009010) or (PYU1_T006391) or (PYU1_T013077).
- acetyl-CoA + a [carboxyl-carrier protein dimer]-N6-carboxybiotinyl-L-lysine → malonyl-CoA + a [biotin carboxyl-carrier-protein dimer]-N6-biotinyl-L-lysine in the cytosol. RXN0-5055, encoded by (PYU1_T004323) or (PYU1_T012900) or (PYU1_T011432) or (PYU1_T011658) or (PYU1_T009009) or (PYU1_T014873) or (PYU1_T009261 and PYU1_T009278 and PYU1_T009279 and PYU1_T013942) or (PYU1_T006867) or (PYU1_T001293 and PYU1_T008668) or (PYU1_T013942) or (PYU1_T009278 and PYU1_T009279 and PYU1_T009261) or (PYU1_T009009 and PYU1_T009010) or (PYU1_T004325) or (PYU1_T011051).

Genes: PYU1_T009009, PYU1_T007465, PYU1_T011658, PYU1_T011432, PYU1_T009010, PYU1_T006391, PYU1_T013077, PYU1_T004323, PYU1_T012900, PYU1_T014873, PYU1_T009261, PYU1_T009278, PYU1_T009279, PYU1_T013942, PYU1_T006867, PYU1_T001293, PYU1_T008668, PYU1_T004325, PYU1_T011051, PYU1_T002452, PYU1_T010843, PYU1_T004281, PYU1_T004287, PYU1_T004286, PYU1_T001804, PYU1_T005159, PYU1_T002865, PYU1_T005160, PYU1_T011779